Pathway: Purine metabolism - Halorientalis pallida MBLA0170
KEGG pathway hpal00230
Organism: Halorientalis pallida MBLA0170
The steps and any description are KEGG's general ones. This genome's genes are matched to them by orthology.
Only part of this genome's gene assignments is listed here.
Class: Metabolism > Nucleotide metabolism

Reactions
- 5'-Phosphoribosyl-N-formylglycinamide => 2-(Formamido)-N1-(5'-phosphoribosyl)acetamidine. ATP + 5'-Phosphoribosyl-N-formylglycinamide + L-Glutamine + H2O <=> ADP + Orthophosphate + 2-(Formamido)-N1-(5'-phosphoribosyl)acetamidine + L-Glutamate (R04463, EC 6.3.5.3). Catalysed by phosphoribosylformylglycinamidine synthase subunit PurL: purL (ACOZ4N_08520).
- 2-(Formamido)-N1-(5'-phosphoribosyl)acetamidine => Aminoimidazole ribotide. ATP + 2-(Formamido)-N1-(5'-phosphoribosyl)acetamidine <=> ADP + Orthophosphate + Aminoimidazole ribotide (R04208, EC 6.3.3.1). Catalysed by phosphoribosylformylglycinamidine cyclo-ligase: purM (ACOZ4N_06005).
- IMP => Xanthosine 5'-phosphate. IMP + NAD+ + H2O <=> Xanthosine 5'-phosphate + NADH + H+ (R01130, EC 1.1.1.205). Catalysed by IMP dehydrogenase: guaB (ACOZ4N_05615).
- 1-(5'-Phosphoribosyl)-5-amino-4-imidazolecarboxamide <=> 5-Amino-4-imidazolecarboxyamide. 1-(5'-Phosphoribosyl)-5-amino-4-imidazolecarboxamide + Diphosphate <=> 5-Amino-4-imidazolecarboxyamide + 5-Phospho-alpha-D-ribose 1-diphosphate (R04378, EC 2.4.2.7). Catalysed by adenine phosphoribosyltransferase: hpt (ACOZ4N_08665).
- AMP <=> Adenine. AMP + Diphosphate <=> Adenine + 5-Phospho-alpha-D-ribose 1-diphosphate (R00190, EC 2.4.2.7). Catalysed by adenine phosphoribosyltransferase: hpt.
- Urea => HCO3- + Ammonia. Urea + 2 H2O <=> HCO3- + 2 Ammonia (R13420, EC 3.5.1.5). Catalysed by urease subunit alpha: ureC (ACOZ4N_01770).

Modules complete in this genome
- De novo purine biosynthesis, PRPP + glutamine => IMP (M00048)
